L-isoleucine biosynthesis in Dyadobacter psychrophilus

Class: Amino-acid biosynthesis. Proteins placed by automatic annotation (unreviewed entries).

Sub-pathway: 2-oxobutanoate from L-threonine
Step 1 of 1: threonine ammonia-lyase (EC 4.3.1.19). Genes: ilvA (SAMN05660293_04344, A0A1T5GRR1)
  L-threonine = 2-oxobutanoate + NH4(+) [RHEA:22108]

Sub-pathway: L-isoleucine from 2-oxobutanoate
Step 1 of 4: acetolactate synthase (EC 2.2.1.6). Genes: SAMN05660293_04346 (A0A1T5GRL9), SAMN05660293_04347 (A0A1T5GRR9)
  2 pyruvate + H(+) = (2S)-2-acetolactate + CO2 [RHEA:25249]
Step 3 of 4: dihydroxy-acid dehydratase (EC 4.2.1.9). Genes: ilvD (SAMN05660293_04350, A0A1T5GRX0)
  (2R)-2,3-dihydroxy-3-methylbutanoate = 3-methyl-2-oxobutanoate + H2O [RHEA:24809]
  (2R,3R)-2,3-dihydroxy-3-methylpentanoate = (S)-3-methyl-2-oxopentanoate + H2O [RHEA:27694]
Step 4 of 4: branched-chain-amino-acid transaminase (EC 2.6.1.42). Genes: SAMN05660293_05181 (A0A1T5HAP9)
  L-valine + 2-oxoglutarate = 3-methyl-2-oxobutanoate + L-glutamate [RHEA:24813]
  L-leucine + 2-oxoglutarate = 4-methyl-2-oxopentanoate + L-glutamate [RHEA:18321]
  L-isoleucine + 2-oxoglutarate = (S)-3-methyl-2-oxopentanoate + L-glutamate [RHEA:24801]

Not placed at a step:
Other members. Genes: SAMN05660293_04345 (A0A1T5GRR7)
